Organism: Fusarium mangiferae. Proteins placed by automatic annotation (unreviewed entries).

Sub-pathway: xanthine from guanine
Step 1 of 1: guanine deaminase (EC 3.5.4.3). Genes: FMAN_02822 (A0A1L7T9F9), FMAN_14718 (A0A1L7U0C1)
  guanine + H2O + H(+) = xanthine + NH4(+) [RHEA:14665]

Pathway: guanine degradation (purine metabolism) in Fusarium mangiferae.
